UMP biosynthesis via de novo pathway in Halomonas stenophila

Class: Pyrimidine metabolism. Proteins placed by automatic annotation (unreviewed entries).

Sub-pathway: (S)-dihydroorotate from bicarbonate
Step 1 of 3: carbamoyl-phosphate synthase (glutamine-hydrolyzing) (EC 6.3.5.5); glutaminase (EC 3.5.1.2). Genes: carA (FHR97_003803, A0A7W5EYL9)
  hydrogencarbonate + L-glutamine + 2 ATP + H2O = carbamoyl phosphate + L-glutamate + 2 ADP + phosphate + 2 H(+) [RHEA:18633]
  L-glutamine + H2O = L-glutamate + NH4(+) [RHEA:15889]
Step 1 of 3: carbamoyl-phosphate synthase (glutamine-hydrolyzing) (EC 6.3.5.5); carbamoyl-phosphate synthase (ammonia) (EC 6.3.4.16). Genes: carB (FHR97_003804, A0A7W5EX16)
  hydrogencarbonate + L-glutamine + 2 ATP + H2O = carbamoyl phosphate + L-glutamate + 2 ADP + phosphate + 2 H(+) [RHEA:18633]
  hydrogencarbonate + NH4(+) + 2 ATP = carbamoyl phosphate + 2 ADP + phosphate + 2 H(+) [RHEA:18029]
Step 2 of 3: aspartate carbamoyltransferase (EC 2.1.3.2). Genes: FHR97_001422 (A0A7W5ESE5)
  carbamoyl phosphate + L-aspartate = N-carbamoyl-L-aspartate + phosphate + H(+) [RHEA:20013]
Step 3 of 3: dihydroorotase (EC 3.5.2.3). Genes: pyrC (FHR97_000612, A0A7W5HJV4)
  (S)-dihydroorotate + H2O = N-carbamoyl-L-aspartate + H(+) [RHEA:24296]

Sub-pathway: orotate from (S)-dihydroorotate (quinone route)
Step 1 of 1: dihydroorotate dehydrogenase (quinone) (EC 1.3.5.2). Genes: pyrD (FHR97_000191, A0A7W5HJF1)
  (S)-dihydroorotate + a quinone = orotate + a quinol [RHEA:30187]

Sub-pathway: UMP from orotate
Step 1 of 2: orotate phosphoribosyltransferase (EC 2.4.2.10). Genes: pyrE (FHR97_001541, A0A7W5ETF1)
  orotidine 5'-phosphate + diphosphate = orotate + 5-phospho-alpha-D-ribose 1-diphosphate [RHEA:10380]
Step 2 of 2: orotidine-5'-phosphate decarboxylase (EC 4.1.1.23). Genes: pyrF (FHR97_003389, A0A7W5EY51)
  orotidine 5'-phosphate + H(+) = UMP + CO2 [RHEA:11596]
